EMBL GEMs Fontimonas thermophila DSM 23609: Anaplerotic Reactions
Organism: Fontimonas thermophila DSM 23609
6 reactions and 6 genes.
The model file names no subsystems; reactions are grouped by the subsystem or pathway that their identifiers have in BiGG, VMH, KEGG or MetaCyc, so a group may be only a fragment of its pathway.

- Isocitrate => Glyoxylate + Succinate in the cytosol. Isocitrate lyase (EC 4.1.3.1), encoded by WP_091531432.1.
- Acetyl-CoA + Glyoxylate + H2O => CoA + H+ + L-Malate in the cytosol. Malate synthase (EC 2.3.3.9), encoded by WP_091531429.1.
- L-Malate + NAD+ => CO2 + NADH + Pyruvate in the cytosol. Malic enzyme (NAD) (EC 1.1.1.39), encoded by WP_091529920.1.
- H2O + Diphosphate => H+ + 2 Phosphate in the cytosol. Inorganic diphosphatase (EC 3.6.1.1), encoded by WP_091532824.1 or WP_091535657.1.
- H2O + Inorganic triphosphate => H+ + Phosphate + Diphosphate in the cytosol. Inorganic triphosphatase (EC 3.6.1.25), encoded by WP_091532824.1.
- ATP + Oxaloacetate => ADP + CO2 + Phosphoenolpyruvate in the cytosol. Phosphoenolpyruvate carboxykinase (EC 4.1.1.49), encoded by WP_091534015.1.